One subsystem of EMBL GEMs Zhouia amylolytica CGMCC 1 6114, a genome-scale metabolic model of Zhouia amylolytica CGMCC 1 6114: 17 reactions and 5 genes.
The model file names no subsystems; reactions are grouped by the subsystem or pathway that their identifiers have in BiGG, VMH, KEGG or MetaCyc, so a group may be only a fragment of its pathway.

1. Ketogluconate transport via diffusion  extracellular to periplasm
   2-Dehydro-D-gluconate [extracellular space] ⇌ 2-Dehydro-D-gluconate [periplasm]

2. 3-methylbutanoic acid transport via diffusion (extracellular to periplasm)
   3-Methylbutanoic acid [extracellular space] ⇌ 3-Methylbutanoic acid [periplasm]
   Genes: WP_038267591.1 or WP_074979268.1

3. 3OXOADPt LPAREN ex RPAREN
   3-Oxoadipate [extracellular space] ⇌ 3-Oxoadipate [periplasm]

4. Arsenate transporter (extracellular to periplasm)
   Arsenate [extracellular space] ⇌ Arsenate [periplasm]
   Genes: WP_038267591.1 or WP_074979268.1

5. CHOLS LPAREN ex RPAREN
   Choline sulfate [extracellular space] ⇌ Choline sulfate [periplasm]
   Genes: WP_074979372.1

6. Coprogen transport via ton system (extracellular)
   Coprogen [extracellular space] + H+ [periplasm] → H+ [cytosol] + Coprogen [periplasm]

7. Fe-enterobactin transport via ton system (extracellular)
   Fe-enterobactin [extracellular space] + H+ [periplasm] → H+ [cytosol] + Fe-enterobactin [periplasm]

8. Guanine transport via diffusion (extracellular to periplasm)
   Guanine [extracellular space] ⇌ Guanine [periplasm]
   Genes: WP_038267591.1 or WP_074979268.1

9. Hexadecanoate transport via facilitated irreversible diffusion (extracellular to periplasm)
   Hexadecanoate (n-C16:0) [extracellular space] → Hexadecanoate (n-C16:0) [periplasm]
   Genes: WP_074977425.1

10. Hexadecenoate transport via facilitated irreversible diffusion (extracellular to periplasm)
   Hexadecenoate (n-C16:1) [extracellular space] → Hexadecenoate (n-C16:1) [periplasm]
   Genes: WP_074977425.1

11. 4-hydroxyphenylacetate transport via diffusion (extracellular to periplasm)
   4-Hydroxyphenylacetate [extracellular space] ⇌ 4-Hydroxyphenylacetate [periplasm]
   Genes: WP_074977914.1

12. Isobutyrate transport via diffusion (extracellular to periplasm)
   Isobutyrate [extracellular space] ⇌ Isobutyrate [periplasm]
   Genes: WP_038267591.1 or WP_074979268.1

13. KDO(2)-lipid IV A transport via vector (periplasm to extracellular)
   KDO(2)-lipid IV(A) [periplasm] → KDO(2)-lipid IV(A) [extracellular space]

14. Oxalate:Formate antiporter (extracellular to periplasm)
   Oxalate [extracellular space] ⇌ Oxalate [periplasm]
   Genes: WP_038267591.1 or WP_074979268.1

15. Salmochelin S4 Fe III transport via ton system extracellular
   H+ [periplasm] + Salmochelin-S4-Fe-III [extracellular space] → H+ [cytosol] + Salmochelin-S4-Fe-III [periplasm]

16. Toluene  outer membrane porin transport
   Toluene [extracellular space] ⇌ Toluene [periplasm]
   Genes: WP_038267591.1 or WP_074977425.1 or WP_074979268.1

17. Tetradecenoate transport via facilitated irreversible diffusion (extracellular to periplasm)
   Tetradecenoate (n-C14:1) [extracellular space] → Tetradecenoate (n-C14:1) [periplasm]
   Genes: WP_074977425.1

Subsystem: Transport, Outer Membrane